# Cell wall organisation > pectin > rhamnogalacturonan II > biosynthesis > 1,3-alpha-D-xylosyltransferase

Organism: Cenchrus purpureus
Source: MapMan bin assignment (PLAZA 5.0)

Genes assigned to this bin (9):
- GWHGAORA002810
- GWHGAORA002819
- GWHGAORA037770
- GWHGAORA037772
- GWHGAORA037782
- GWHGAORA060897
- GWHGAORA060900
- GWHGAORA060960
- GWHGAORA060962

Identifier: 21.3.3.1.1
Parent bin: Cell wall organisation > pectin > rhamnogalacturonan II > biosynthesis
